Valine, leucine, and isoleucine metabolism in Corynebacterium resistens DSM 45100
Subsystem of EMBL GEMs Corynebacterium resistens DSM 45100, a genome-scale metabolic model of Corynebacterium resistens DSM 45100. It holds 14 reactions and 10 genes.
The model file names no subsystems; reactions are grouped by the subsystem or pathway that their identifiers have in BiGG, VMH, KEGG or MetaCyc, so a group may be only a fragment of its pathway.

1. Acetolactate synthase (ACLS), EC 2.2.1.6
   H+ + 2 Pyruvate -> (S)-2-Acetolactate + CO2  (cytosol)
   Genes: WP_013888736.1 and WP_013888737.1

2. Dihydroxy-acid dehydratase (2,3-dihydroxy-3-methylbutanoate) (DHAD1), EC 4.2.1.9
   (R)-2,3-Dihydroxy-3-methylbutanoate -> 3-Methyl-2-oxobutanoate + H2O  (cytosol)
   Genes: WP_013888740.1

3. 2-isopropylmalate synthase (IPPS), EC 2.3.3.13
   3-Methyl-2-oxobutanoate + Acetyl-CoA + H2O -> 3-Carboxy-3-hydroxy-4-methylpentanoate + Coenzyme A + H+  (cytosol)
   Genes: WP_013889391.1

4. 2-isopropylmalate hydratase (IPPMIb), EC 4.2.1.33
   2-Isopropylmaleate + H2O <-> 3-Carboxy-3-hydroxy-4-methylpentanoate  (cytosol)
   Genes: WP_013888682.1 and WP_013888683.1

5. Valine transaminase (VALTA), EC 2.6.1.6
   2-Oxoglutarate + L-Valine <-> 3-Methyl-2-oxobutanoate + L-Glutamate  (cytosol)
   Genes: WP_013888123.1

6. Isoleucine transaminase (ILETA), EC 2.6.1.42
   2-Oxoglutarate + L-Isoleucine <-> (S)-3-Methyl-2-oxopentanoate + L-Glutamate  (cytosol)
   Genes: WP_013888123.1

7. Leucine transaminase (LEUTA), EC 2.6.1.67
   2-Oxoglutarate + L-Leucine <-> 4-Methyl-2-oxopentanoate + L-Glutamate  (cytosol)
   Genes: WP_013888123.1

8. 3-isopropylmalate dehydrogenase (IPMD), EC 1.1.1.85
   3-Carboxy-2-hydroxy-4-methylpentanoate + Nicotinamide adenine dinucleotide -> 3-Carboxy-4-methyl-2-oxopentanoate + H+ + Nicotinamide adenine dinucleotide - reduced  (cytosol)
   Genes: WP_013888728.1

9. 2-Oxo-4-methyl-3-carboxypentanoate decarboxylation (OMCDC), EC 1.1.1.85
   3-Carboxy-4-methyl-2-oxopentanoate + H+ -> 4-Methyl-2-oxopentanoate + CO2  (cytosol)
   Genes: none (spontaneous)

10. 3-isopropylmalate dehydratase (IPPMIa), EC 4.2.1.33
   3-Carboxy-2-hydroxy-4-methylpentanoate <-> 2-Isopropylmaleate + H2O  (cytosol)
   Genes: WP_013888682.1 and WP_013888683.1

11. L-threonine deaminase (THRD_L), EC 4.3.1.19
   L-Threonine -> 2-Oxobutanoate + Ammonium  (cytosol)
   Genes: WP_013888753.1

12. 2-aceto-2-hydroxybutanoate synthase (ACHBS), EC 2.2.1.6
   2-Oxobutanoate + H+ + Pyruvate -> (S)-2-Aceto-2-hydroxybutanoate + CO2  (cytosol)

13. Ketol-acid reductoisomerase (2-Acetolactate) (KARA2), EC 1.1.1.86
   (S)-2-Aceto-2-hydroxybutanoate + H+ + Nicotinamide adenine dinucleotide phosphate - reduced <-> (R)-2,3-Dihydroxy-3-methylpentanoate + Nicotinamide adenine dinucleotide phosphate  (cytosol)
   Genes: WP_013888735.1

14. Dihydroxy-acid dehydratase (2,3-dihydroxy-3-methylpentanoate) (DHAD2), EC 4.2.1.9
   (R)-2,3-Dihydroxy-3-methylpentanoate -> (S)-3-Methyl-2-oxopentanoate + H2O  (cytosol)
   Genes: WP_013888740.1